A KEGG organism pathway
Organism: Corynebacterium cystitidis (Prokaryotes > Bacteria > Actinomycetota > Corynebacterium)
Derived from the reference map by orthology, which does not show that the pathway is active here.

## Reaction sequence 1 (genes listed for only part of it)
1) Very-long-chain acyl-CoA => Very-long-chain alpha-carboxyacyl-CoA. ATP + Very-long-chain acyl-CoA + HCO3- <=> ADP + Orthophosphate + Very-long-chain alpha-carboxyacyl-CoA (R13256, EC 6.4.1.-). Catalysed by acetyl-CoA/propionyl-CoA/long-chain acyl-CoA carboxylase, biotin carboxylase, biotin carboxyl carrier protein: accC_1 (SAMEA4530656_1883); propionyl-CoA/long-chain acyl-CoA carboxylase carboxyl transferase subunit: accD5_1 (SAMEA4530656_1793), accD5_2 (SAMEA4530656_1874); acyl-CoA carboxylase epsilon subunit: accE (SAMEA4530656_1875).
2) New starting compound: Meromycolic acid => Meromycoloyl-[acp Pks13]. Reaction R13274. No gene is listed for this step.
3) Meromycoloyl-[acp Pks13] + Very-long-chain alpha-carboxyacyl-CoA + alpha,alpha-Trehalose => Trehalose mycolic-beta-ketoester. Meromycoloyl-[acp] + Very-long-chain alpha-carboxyacyl-CoA + alpha,alpha-Trehalose <=> Trehalose mycolic-beta-ketoester + CoA + CO2 + Acyl-carrier protein (R13275). Catalysed by polyketide synthase 13: ppsA (SAMEA4530656_2865).
4) Trehalose mycolic-beta-ketoester => Trehalose monomycolate. Trehalose monomycolate + NADP+ <=> Trehalose mycolic-beta-ketoester + NADPH + H+ (R13276). Catalysed by mycolic acid reductase: fabG_1 (SAMEA4530656_0361).
5) Trehalose monomycolate => Trehalose dimycolate. 2 Trehalose monomycolate <=> alpha,alpha-Trehalose + Trehalose dimycolate (R13277, EC 2.3.1.122). Catalysed by diacylglycerol O-acyltransferase / trehalose O-mycolyltransferase / mycolyltransferase Ag85: fbpA_1 (SAMEA4530656_1248), fbpA_2 (SAMEA4530656_2209), fbpC (SAMEA4530656_2860).
6) From the product of step 4: Trehalose monomycolate => mAGP. Trehalose monomycolate + AGP <=> alpha,alpha-Trehalose + mAGP (R13278, EC 2.3.1.-). Catalysed by diacylglycerol O-acyltransferase / trehalose O-mycolyltransferase / mycolyltransferase Ag85: fbpA_1, fbpA_2, fbpC.
7) From the product of step 4: Trehalose monomycolate + D-Glucose => Glucose monomycolate. Trehalose monomycolate + D-Glucose <=> alpha,alpha-Trehalose + Glucose monomycolate (R13280, EC 2.3.1.-). Catalysed by diacylglycerol O-acyltransferase / trehalose O-mycolyltransferase / mycolyltransferase Ag85: fbpA_1, fbpA_2, fbpC.

## Further reactions
- Acetyl-CoA => Malonyl-CoA. ATP + Acetyl-CoA + HCO3- <=> ADP + Orthophosphate + Malonyl-CoA (R00742, EC 6.4.1.2). Catalysed by acetyl-CoA/propionyl-CoA/long-chain acyl-CoA carboxylase, biotin carboxylase, biotin carboxyl carrier protein: accC_1.
- Malonyl-CoA + Acyl-carrier protein => Malonyl-[acyl-carrier protein]. Malonyl-CoA + Acyl-carrier protein <=> CoA + Malonyl-[acyl-carrier protein] (R01626, EC 2.3.1.-). Catalysed by fatty acid synthase, bacteria type: kasB (SAMEA4530656_0333).
- Apo-[acyl-carrier protein] => Acyl-carrier protein. CoA + Apo-[acyl-carrier protein] <=> Adenosine 3',5'-bisphosphate + Acyl-carrier protein (R01625, EC 2.7.8.7). Catalysed by holo-[acyl-carrier protein] synthase: acpS (SAMEA4530656_0334); enterobactin synthetase component D / holo-[acyl-carrier protein] synthase: entD (SAMEA4530656_0872).

The pathway described above: Mycolic acid biosynthesis - Corynebacterium cystitidis
KEGG pathway ccys00074
Class: Metabolism > Lipid metabolism

Mycolic acids are alpha-alkyl, beta-hydroxy long-chain fatty acids, which are essential components of the cell walls of mycobacteria and related bacteria such as Nocardia and Rhodococcus. The structures of mycolic acids are composed of a meromycolic chain and an alpha-branch. Functional groups and carbon chain lengths vary depending on the genus, species and strain levels of bacteria. Corynebacteria also synthesize mycolic acids, called corynomycolic acids, which are shorter and less modified than mycobacterial mycolic acids. In mycobacteria, the biosynthetic pathway starts with de novo synthesis and elongation of fatty acids by FAS I and FAS II, respectively. FAS II products undergo further elongation, desaturation and modification to produce meromycolic acids, while carboxylation of very-long-chain acyl-CoA further elongated by FAS I yields carboxyacyl-CoA (alpha-branch). Mycolic beta-ketoester formed by condensation of the activated meromycolic chain and the carboxylated acyl chain, upon reduction, leads to the mature mycolate, TMM (trehalose monomycolate). Mycolyltransferase (Ag85) then catalyzes the transfer of a mycolate from TMM to the cell wall arabinogalactan and to other TMMs to form mAGP and TDM (trehalose dimycolate), respectively.

## Modules complete in this genome
- Mycolic acid biosynthesis, meromycolic acid + alpha-carboxyacyl-CoA + trehalose => TMM => TDM/mAGP/GMM (M00887)
